One subsystem of EMBL GEMs Maritalea myrionectae DSM 19524, a genome-scale metabolic model of Maritalea myrionectae DSM 19524: 3 reactions and 2 genes.
The model file names no subsystems; reactions are grouped by the subsystem or pathway that their identifiers have in BiGG, VMH, KEGG or MetaCyc, so a group may be only a fragment of its pathway.

1. Ribitol transport in via proton symporter
   H+ [extracellular space] + Ribitol [extracellular space] -> H+ [cytosol] + Ribitol [cytosol]

2. Ribitol dehydrogenase, EC 1.1.1.56
   NAD+ + Ribitol <-> H+ + NADH + D-Ribulose  (cytosol)
   Genes: WP_027833811.1

3. RBK Dr, EC 2.7.1.16, 2.7.1.47
   ATP + D-Ribulose -> ADP + H+ + D-Ribulose 5-phosphate  (cytosol)
   Genes: WP_027834854.1

Subsystem: Pentose and glucuronate interconversions